# D-Amino acid metabolism - Sporomusa aerivorans
KEGG pathway saei00470
Organism: Sporomusa aerivorans (Prokaryotes > Bacteria > other Bacillota > Sporomusa)
Projected from a reference pathway through KEGG orthologs, so not all of it need apply to this organism.
Only part of this genome's gene assignments is listed here.
Class: Metabolism > Metabolism of other amino acids

[Reactions]
  D-Alanine => D-Alanyl-D-alanine. ATP + 2 D-Alanine <=> ADP + Orthophosphate + D-Alanyl-D-alanine (R01150, EC 6.3.2.4). Catalysed by D-alanine-D-alanine ligase: ddlA (SATMO3_48340).
